Receptor: cdh2
Organism: Danio rerio
Protein name: Cadherin-2

Ligands in cell-cell communication lists:
- cdh2 (Cadherin-2): listed by CellChatDB, ConnectomeDB2025; CDH signalling; cell-cell contact; KEGG: mmu04514; inferred from the human pair; PMID 12095980
- cdh4: listed by ConnectomeDB2025; inferred from the human pair; PMID 10662782
- si:ch211-214k5.3: listed by ConnectomeDB2025; inferred from the human pair; PMID 16461340, 19855082